beta-Lactam resistance - Staphylococcus cohnii
KEGG pathway scoh01501
Organism: Staphylococcus cohnii (Prokaryotes > Bacteria > Bacilli > Staphylococcus)
Genes are placed on KEGG's reference pathway by orthology. The organism may not use every step.
Only part of this genome's gene assignments is listed here.
Class: Human Diseases > Drug resistance: antimicrobial

Interactions and regulation (reference wiring, genes placed by orthology):
  Key: -> activation, -| inhibition, => induced expression, =| repressed expression, --- binding, -+- dissociation, ..> indirect effect, -/- lost interaction, ... state change.
  BZ166_12415 [blaZ] -| beta-Lactam antibiotics
  beta-Lactam antibiotics -> BZ166_00885 [oppB]/BZ166_00880 [oppC] (indirect effect)
  beta-Lactam antibiotics -> BZ166_06780 [blaR1]/BZ166_12410 [blaR1]

Genes:
  BZ166_06780: BlaR1 family beta-lactam sensor/signal transducer [K02172]
  BZ166_12410: BlaR1 family beta-lactam sensor/signal transducer [K02172]
  BZ166_00885: peptide ABC transporter permease [K15581]
  BZ166_00880: peptide ABC transporter permease [K15582]
  BZ166_12415: penicillin-hydrolyzing class A beta-lactamase PC1 [K18766; EC 3.5.2.6]

Modules complete in this genome:
  beta-Lactam resistance, Bla system (M00627)
